Glycerophospholipid metabolism in Halomicronema hongdechloris C2206
Subsystem of EMBL GEMs Halomicronema hongdechloris C2206, a genome-scale metabolic model of Halomicronema hongdechloris C2206. It holds 114 reactions and 13 genes.
The model file names no subsystems; reactions are grouped by the subsystem or pathway that their identifiers have in BiGG, VMH, KEGG or MetaCyc, so a group may be only a fragment of its pathway.

1. Acyl-(acyl carrier protein):phosphate acyltransferase (C12:0) (ACPPAT120)
   Dodecanoyl-ACP (n-C12:0ACP) + H+ + Phosphate → Acyl carrier protein + Dodecanoly-phosphate (n-C12:0)  (cytosol)
   Genes: WP_080806879.1

2. Acyl-phosphate:glycerol-3-phosphate acyltransferase (C12:0) (APG3PAT120)
   Dodecanoly-phosphate (n-C12:0) + Glycerol 3-phosphate → 1-dodecanoyl-sn-glycerol 3-phosphate + H+ + Phosphate  (cytosol)

3. 1-tetradecanoyl-sn-glycerol 3-phosphate O-acyltransferase (n-C12:0) (AGPAT120), EC 2.3.1.51
   1-dodecanoyl-sn-glycerol 3-phosphate + Dodecanoyl-ACP (n-C12:0ACP) → Acyl carrier protein + 1,2-didodecanoyl-sn-glycerol 3-phosphate  (cytosol)
   Genes: WP_080807981.1

4. CDP-diacylglycerol synthetase (n-C12:0) (DASYN120), EC 2.7.7.41
   CTP + H+ + 1,2-didodecanoyl-sn-glycerol 3-phosphate → CDP-1,2-didodecanoylglycerol + Diphosphate  (cytosol)

5. Phosphatidylglycerol synthase (n-C12:0) (PGSA120), EC 2.7.8.5
   CDP-1,2-didodecanoylglycerol + Glycerol 3-phosphate → CMP + H+ + Phosphatidylglycerophosphate (didodecanoyl, n-C12:0)  (cytosol)

6. Phosphatidylglycerol phosphate phosphatase (n-C14:0) (PGPP120), EC 3.1.3.27
   H2O + Phosphatidylglycerophosphate (didodecanoyl, n-C12:0) → Phosphatidylglycerol (didodecanoyl, n-C12:0) + Phosphate  (cytosol)

7. Acylphosphatase (C12:0) (APH120)
   Dodecanoly-phosphate (n-C12:0) + H2O → Dodecanoate (n-C12:0) + 2 H+ + Phosphate  (cytosol)
   Genes: WP_080805094.1

8. 2-acyl-glycerophospho-ethanolamine acyltransferase (n-C12:0) (2AGPEAT120)
   2-Acyl-sn-glycero-3-phosphoethanolamine (n-C12:0) + ATP + Dodecanoate (n-C12:0) → AMP + Phosphatidylethanolamine (didodecanoyl, n-C12:0) + Diphosphate  (cytosol)
   Genes: WP_080809608.1

9. Acyl-(acyl carrier protein):phosphate acyltransferase (C14:0) (ACPPAT140)
   H+ + Myristoyl-ACP (n-C14:0ACP) + Phosphate → Acyl carrier protein + Tetradecanoyl-phosphate (n-C14:0)  (cytosol)
   Genes: WP_080806879.1

10. Acylphosphatase (C14:0) (APH140)
   H2O + Tetradecanoyl-phosphate (n-C14:0) → 2 H+ + Phosphate + Tetradecanoate (n-C14:0)  (cytosol)
   Genes: WP_080805094.1

11. 2-acyl-glycerophospho-ethanolamine acyltransferase (n-C14:0) (2AGPEAT140)
   2-Acyl-sn-glycero-3-phosphoethanolamine (n-C14:0) + ATP + Tetradecanoate (n-C14:0) → AMP + Phosphatidylethanolamine (ditetradecanoyl, n-C14:0) + Diphosphate  (cytosol)
   Genes: WP_080809608.1

12. Acyl-(acyl carrier protein):phosphate acyltransferase (C14:1) (ACPPAT141)
   H+ + Phosphate + Cis-tetradec-7-enoyl-[acyl-carrier protein] (n-C14:1) → Acyl carrier protein + Tetradecanoyl-phosphate (n-C14:1)  (cytosol)
   Genes: WP_080806879.1

13. Acylphosphatase (C14:1) (APH141)
   H2O + Tetradecanoyl-phosphate (n-C14:1) → 2 H+ + Phosphate + Tetradecenoate (n-C14:1)  (cytosol)
   Genes: WP_080805094.1

14. 2-acyl-glycerophospho-ethanolamine acyltransferase (n-C14:1) (2AGPEAT141)
   2-Acyl-sn-glycero-3-phosphoethanolamine (n-C14:1) + ATP + Tetradecenoate (n-C14:1) → AMP + Phosphatidylethanolamine (ditetradec-7-enoyl, n-C14:1) + Diphosphate  (cytosol)
   Genes: WP_080809608.1

15. Acyl-(acyl carrier protein):phosphate acyltransferase (C16:0) (ACPPAT160)
   H+ + Palmitoyl-ACP (n-C16:0ACP) + Phosphate → Acyl carrier protein + Hexadecanoyl-phosphate (n-C16:0)  (cytosol)
   Genes: WP_080806879.1

16. Acylphosphatase (C16:0) (APH160)
   H2O + Hexadecanoyl-phosphate (n-C16:0) → 2 H+ + Hexadecanoate (n-C16:0) + Phosphate  (cytosol)
   Genes: WP_080805094.1

17. 2-acyl-glycerophospho-ethanolamine acyltransferase (n-C16:0) (2AGPEAT160), EC 2.3.1.40
   2-Acyl-sn-glycero-3-phosphoethanolamine (n-C16:0) + ATP + Hexadecanoate (n-C16:0) → AMP + Phosphatidylethanolamine (dihexadecanoyl, n-C16:0) + Diphosphate  (cytosol)
   Genes: WP_080809608.1

18. 2-acyl-glycerophospho-glycerol acyltransferase (n-C16:0) (2AGPGAT160)
   2-Acyl-sn-glycero-3-phosphoglycerol (n-C16:0) + ATP + Hexadecanoate (n-C16:0) → AMP + Phosphatidylglycerol (dihexadecanoyl, n-C16:0) + Diphosphate  (cytosol)
   Genes: WP_080809608.1

19. Acyl-(acyl carrier protein):phosphate acyltransferase (C16:1) (ACPPAT161)
   H+ + Cis-hexadec-9-enoyl-[acyl-carrier protein] (n-C16:1) + Phosphate → Acyl carrier protein + Hexadecanoyl-phosphate (n-C16:1)  (cytosol)
   Genes: WP_080806879.1

20. Acylphosphatase (C16:1) (APH161)
   H2O + Hexadecanoyl-phosphate (n-C16:1) → 2 H+ + Hexadecenoate (n-C16:1) + Phosphate  (cytosol)
   Genes: WP_080805094.1

21. Acyl-(acyl carrier protein):phosphate acyltransferase (C18:0) (ACPPAT180)
   H+ + Octadecanoyl-ACP (n-C18:0ACP) + Phosphate → Acyl carrier protein + Octadecanoyl-phosphate (n-C18:0)  (cytosol)
   Genes: WP_080806879.1

22. Acylphosphatase (C18:0) (APH180)
   H2O + Octadecanoyl-phosphate (n-C18:0) → 2 H+ + Octadecanoate (n-C18:0) + Phosphate  (cytosol)
   Genes: WP_080805094.1

23. Acyl-(acyl carrier protein):phosphate acyltransferase (C18:1) (ACPPAT181)
   H+ + Cis-octadec-11-enoyl-[acyl-carrier protein] (n-C18:1) + Phosphate → Acyl carrier protein + Octadecanoyl-phosphate (n-C18:1)  (cytosol)
   Genes: WP_080806879.1

24. Acylphosphatase (C18:1) (APH181)
   H2O + Octadecanoyl-phosphate (n-C18:1) → 2 H+ + Octadecenoate (n-C18:1) + Phosphate  (cytosol)
   Genes: WP_080805094.1

25. 2-acyl-glycerophospho-ethanolamine acyltransferase (n-C18:1) (2AGPEAT181)
   2-Acyl-sn-glycero-3-phosphoethanolamine (n-C18:1) + ATP + Octadecenoate (n-C18:1) → AMP + Phosphatidylethanolamine (dioctadec-11-enoyl, n-C18:1) + Diphosphate  (cytosol)
   Genes: WP_080809608.1

26. Diacylglycerol kinase (n-C12:0) (DAGK120)
   1,2-Diacyl-sn-glycerol (didodecanoyl, n-C12:0) + ATP → ADP + H+ + 1,2-didodecanoyl-sn-glycerol 3-phosphate  (cytosol)
   Genes: WP_088429935.1

27. Diacylglycerol kinase (n-C14:0) (DAGK140)
   1,2-Diacyl-sn-glycerol (ditetradecanoyl, n-C14:0) + ATP → ADP + H+ + 1,2-ditetradecanoyl-sn-glycerol 3-phosphate  (cytosol)
   Genes: WP_088429935.1

28. CDP-diacylglycerol synthetase (n-C14:0) (DASYN140), EC 2.7.7.41
   CTP + H+ + 1,2-ditetradecanoyl-sn-glycerol 3-phosphate → CDP-1,2-ditetradecanoylglycerol + Diphosphate  (cytosol)

29. Phosphatidylglycerol synthase (n-C14:0) (PGSA140)
   CDP-1,2-ditetradecanoylglycerol + Glycerol 3-phosphate → CMP + H+ + Phosphatidylglycerophosphate (ditetradecanoyl, n-C14:0)  (cytosol)

30. Phosphatidylglycerol phosphate phosphatase (n-C14:0) (PGPP140)
   H2O + Phosphatidylglycerophosphate (ditetradecanoyl, n-C14:0) → Phosphatidylglycerol (ditetradecanoyl, n-C14:0) + Phosphate  (cytosol)

31. Diacylglycerol kinase (n-C14:1) (DAGK141)
   1,2-Diacyl-sn-glycerol (ditetradec-7-enoyl, n-C14:1) + ATP → ADP + H+ + 1,2-ditetradec-7-enoyl-sn-glycerol 3-phosphate  (cytosol)

32. CDP-diacylglycerol synthetase (n-C14:1) (DASYN141), EC 2.7.7.41
   CTP + H+ + 1,2-ditetradec-7-enoyl-sn-glycerol 3-phosphate → CDP-1,2-ditetradec-7-enoylglycerol + Diphosphate  (cytosol)

33. Phosphatidylglycerol synthase (n-C14:1) (PGSA141)
   CDP-1,2-ditetradec-7-enoylglycerol + Glycerol 3-phosphate → CMP + H+ + Phosphatidylglycerophosphate (ditetradec-7-enoyl, n-C14:1)  (cytosol)

34. Phosphatidylglycerol phosphate phosphatase (n-C14:1) (PGPP141)
   H2O + Phosphatidylglycerophosphate (ditetradec-7-enoyl, n-C14:1) → Phosphatidylglycerol (ditetradec-7-enoyl, n-C14:1) + Phosphate  (cytosol)

35. Diacylglycerol kinase (n-C16:0) (DAGK160), EC 2.7.1.107
   1,2-Diacyl-sn-glycerol (dihexadecanoyl, n-C16:0) + ATP → ADP + H+ + 1,2-dihexadecanoyl-sn-glycerol 3-phosphate  (cytosol)
   Genes: WP_088429935.1

36. CDP-diacylglycerol synthetase (n-C16:0) (DASYN160), EC 2.7.7.41
   CTP + H+ + 1,2-dihexadecanoyl-sn-glycerol 3-phosphate → CDP-1,2-dihexadecanoylglycerol + Diphosphate  (cytosol)
   Genes: WP_080805105.1

37. Phosphatidylglycerol synthase (n-C16:0) (PGSA160), EC 2.7.8.5
   CDP-1,2-dihexadecanoylglycerol + Glycerol 3-phosphate → CMP + H+ + Phosphatidylglycerophosphate (dihexadecanoyl, n-C16:0)  (cytosol)
   Genes: WP_080811995.1

38. Phosphatidylserine syntase (n-C16:0) (PSSA160), EC 2.7.8.8
   CDP-1,2-dihexadecanoylglycerol + L-Serine → CMP + H+ + Phosphatidylserine (dihexadecanoyl, n-C16:0)  (cytosol)

39. Phosphatidylserine decarboxylase (n-C16:0) (PSD160), EC 4.1.1.65
   H+ + Phosphatidylserine (dihexadecanoyl, n-C16:0) → CO2 + Phosphatidylethanolamine (dihexadecanoyl, n-C16:0)  (cytosol)

40. Diacylglycerol kinase (n-C16:1) (DAGK161)
   1,2-Diacyl-sn-glycerol (dihexadec-9-enoyl, n-C16:1) + ATP → ADP + H+ + 1,2-dihexadec-9-enoyl-sn-glycerol 3-phosphate  (cytosol)
   Genes: WP_088429935.1

41. CDP-diacylglycerol synthetase (n-C16:1) (DASYN161), EC 2.7.7.41
   CTP + H+ + 1,2-dihexadec-9-enoyl-sn-glycerol 3-phosphate → CDP-1,2-dihexadec-9-enoylglycerol + Diphosphate  (cytosol)
   Genes: WP_080805105.1

42. Phosphatidylglycerol synthase (n-C16:1) (PGSA161), EC 2.7.8.5
   CDP-1,2-dihexadec-9-enoylglycerol + Glycerol 3-phosphate → CMP + H+ + Phosphatidylglycerophosphate (dihexadec-9-enoyl, n-C16:1)  (cytosol)
   Genes: WP_080811995.1

43. Phosphatidylglycerol phosphate phosphatase (n-C16:1) (PGPP161), EC 3.1.3.27
   H2O + Phosphatidylglycerophosphate (dihexadec-9-enoyl, n-C16:1) → Phosphatidylglycerol (dihexadec-9-enoyl, n-C16:1) + Phosphate  (cytosol)

44. Phosphatidylserine syntase (n-C16:1) (PSSA161), EC 2.7.8.8
   CDP-1,2-dihexadec-9-enoylglycerol + L-Serine → CMP + H+ + Phosphatidylserine (dihexadec-9-enoyl, n-C16:1)  (cytosol)

45. Phosphatidylserine decarboxylase (n-C16:1) (PSD161), EC 4.1.1.65
   H+ + Phosphatidylserine (dihexadec-9-enoyl, n-C16:1) → CO2 + Phosphatidylethanolamine (dihexadec-9enoyl, n-C16:1)  (cytosol)

46. Diacylglycerol kinase (n-C18:0) (DAGK180)
   1,2-Diacyl-sn-glycerol (dioctadecanoyl, n-C18:0) + ATP → ADP + H+ + 1,2-dioctadecanoyl-sn-glycerol 3-phosphate  (cytosol)
   Genes: WP_088429935.1

47. CDP-diacylglycerol synthetase (n-C18:0) (DASYN180), EC 2.7.7.41
   CTP + H+ + 1,2-dioctadecanoyl-sn-glycerol 3-phosphate → CDP-1,2-dioctadecanoylglycerol + Diphosphate  (cytosol)
   Genes: WP_080805105.1

48. Phosphatidylglycerol synthase (n-C18:0) (PGSA180), EC 2.7.8.5
   CDP-1,2-dioctadecanoylglycerol + Glycerol 3-phosphate → CMP + H+ + Phosphatidylglycerophosphate (dioctadecanoyl, n-C18:0)  (cytosol)
   Genes: WP_080811995.1

49. Phosphatidylglycerol phosphate phosphatase (n-C18:0) (PGPP180), EC 3.1.3.27
   H2O + Phosphatidylglycerophosphate (dioctadecanoyl, n-C18:0) → Phosphatidylglycerol (dioctadecanoyl, n-C18:0) + Phosphate  (cytosol)

50. Phosphatidylserine syntase (n-C18:0) (PSSA180), EC 2.7.8.8
   CDP-1,2-dioctadecanoylglycerol + L-Serine → CMP + H+ + Phosphatidylserine (dioctadecanoyl, n-C18:0)  (cytosol)

51. Phosphatidylserine decarboxylase (n-C18:0) (PSD180), EC 4.1.1.65
   H+ + Phosphatidylserine (dioctadecanoyl, n-C18:0) → CO2 + Phosphatidylethanolamine (dioctadecanoyl, n-C18:0)  (cytosol)

52. Diacylglycerol kinase (n-C18:1) (DAGK181)
   1,2-Diacyl-sn-glycerol (dioctadec-11-enoyl, n-C18:1) + ATP → ADP + H+ + 1,2-dioctadec-11-enoyl-sn-glycerol 3-phosphate  (cytosol)
   Genes: WP_088429935.1

53. CDP-diacylglycerol synthetase (n-C18:1) (DASYN181), EC 2.7.7.41
   CTP + H+ + 1,2-dioctadec-11-enoyl-sn-glycerol 3-phosphate → CDP-1,2-dioctadec-11-enoylglycerol + Diphosphate  (cytosol)
   Genes: WP_080805105.1

54. Phosphatidylglycerol synthase (n-C18:1) (PGSA181), EC 2.7.8.5
   CDP-1,2-dioctadec-11-enoylglycerol + Glycerol 3-phosphate → CMP + H+ + Phosphatidylglycerophosphate (dioctadec-11-enoyl, n-C18:1)  (cytosol)
   Genes: WP_080811995.1

55. Phosphatidylglycerol phosphate phosphatase (n-C18:1) (PGPP181), EC 3.1.3.27
   H2O + Phosphatidylglycerophosphate (dioctadec-11-enoyl, n-C18:1) → Phosphatidylglycerol (dioctadec-11-enoyl, n-C18:1) + Phosphate  (cytosol)

56. Lysophospholipase L2 (2-acylglycerophosphotidate, n-C12:0) (LPLIPAL2A120), EC 3.1.1.5
   2-dodecanoyl-sn-glycerol 3-phosphate + H2O → Dodecanoate (n-C12:0) + Glycerol 3-phosphate + 2 H+  (cytosol)

57. Glycerol-3-phosphate acyltransferase (C14:0) (G3PAT140), EC 2.3.1.15
   Glycerol 3-phosphate + Myristoyl-ACP (n-C14:0ACP) → 1-tetradecanoyl-sn-glycerol 3-phosphate + Acyl carrier protein  (cytosol)

58. 1-tetradecanoyl-sn-glycerol 3-phosphate O-acyltransferase (n-C14:0) (AGPAT140), EC 2.3.1.51
   1-tetradecanoyl-sn-glycerol 3-phosphate + Myristoyl-ACP (n-C14:0ACP) → Acyl carrier protein + 1,2-ditetradecanoyl-sn-glycerol 3-phosphate  (cytosol)
   Genes: WP_080807981.1

59. Glycerol-3-phosphate acyltransferase (C14:1) (G3PAT141), EC 2.3.1.15
   Glycerol 3-phosphate + Cis-tetradec-7-enoyl-[acyl-carrier protein] (n-C14:1) → 1-tetradec-7-enoyl-sn-glycerol 3-phosphate + Acyl carrier protein  (cytosol)

60. 1-tetradec-7-enoyl-sn-glycerol 3-phosphate O-acyltransferase (n-C14:1) (AGPAT141), EC 2.3.1.51
   1-tetradec-7-enoyl-sn-glycerol 3-phosphate + Cis-tetradec-7-enoyl-[acyl-carrier protein] (n-C14:1) → Acyl carrier protein + 1,2-ditetradec-7-enoyl-sn-glycerol 3-phosphate  (cytosol)
   Genes: WP_080807981.1

61. Glycerol-3-phosphate acyltransferase (C16:0) (G3PAT160), EC 2.3.1.15
   Glycerol 3-phosphate + Palmitoyl-ACP (n-C16:0ACP) → 1-hexadecanoyl-sn-glycerol 3-phosphate + Acyl carrier protein  (cytosol)
   Genes: WP_088431835.1

62. 1-hexadecanoyl-sn-glycerol 3-phosphate O-acyltransferase (n-C16:0) (AGPAT160), EC 2.3.1.51
   1-hexadecanoyl-sn-glycerol 3-phosphate + Palmitoyl-ACP (n-C16:0ACP) → Acyl carrier protein + 1,2-dihexadecanoyl-sn-glycerol 3-phosphate  (cytosol)
   Genes: WP_080806882.1 or WP_080807981.1

63. Glycerol-3-phosphate acyltransferase (C16:1) (G3PAT161), EC 2.3.1.15
   Glycerol 3-phosphate + Cis-hexadec-9-enoyl-[acyl-carrier protein] (n-C16:1) → 1-hexadec-9-enoyl-sn-glycerol 3-phosphate + Acyl carrier protein  (cytosol)
   Genes: WP_088431835.1

64. 1-hexadec-7-enoyl-sn-glycerol 3-phosphate O-acyltransferase (n-C16:1) (AGPAT161), EC 2.3.1.51
   1-hexadec-9-enoyl-sn-glycerol 3-phosphate + Cis-hexadec-9-enoyl-[acyl-carrier protein] (n-C16:1) → Acyl carrier protein + 1,2-dihexadec-9-enoyl-sn-glycerol 3-phosphate  (cytosol)
   Genes: WP_080806882.1 or WP_080807981.1

65. Glycerol-3-phosphate acyltransferase (C18:0) (G3PAT180), EC 2.3.1.15
   Glycerol 3-phosphate + Octadecanoyl-ACP (n-C18:0ACP) → 1-octadecanoyl-sn-glycerol 3-phosphate + Acyl carrier protein  (cytosol)
   Genes: WP_088431835.1

66. 1-octadecanoyl-sn-glycerol 3-phosphate O-acyltransferase (n-C18:0) (AGPAT180), EC 2.3.1.51
   1-octadecanoyl-sn-glycerol 3-phosphate + Octadecanoyl-ACP (n-C18:0ACP) → Acyl carrier protein + 1,2-dioctadecanoyl-sn-glycerol 3-phosphate  (cytosol)
   Genes: WP_080806882.1 or WP_080807981.1

67. Glycerol-3-phosphate acyltransferase (C18:1) (G3PAT181), EC 2.3.1.15
   Glycerol 3-phosphate + Cis-octadec-11-enoyl-[acyl-carrier protein] (n-C18:1) → 1-octadec-11-enoyl-sn-glycerol 3-phosphate + Acyl carrier protein  (cytosol)
   Genes: WP_088431835.1

68. 1-octadec-7-enoyl-sn-glycerol 3-phosphate O-acyltransferase (n-C18:1) (AGPAT181), EC 2.3.1.51
   1-octadec-11-enoyl-sn-glycerol 3-phosphate + Cis-octadec-11-enoyl-[acyl-carrier protein] (n-C18:1) → Acyl carrier protein + 1,2-dioctadec-11-enoyl-sn-glycerol 3-phosphate  (cytosol)
   Genes: WP_080806882.1 or WP_080807981.1

69. Glycerol-3-phosphate dehydrogenase (NAD) (G3PD1), EC 1.1.1.94
   Glycerol 3-phosphate + NAD+ ⇌ Dihydroxyacetone phosphate + H+ + NADH  (cytosol)
   Genes: WP_080812697.1

70. Lysophospholipase L2 (2-acylglycerophosphotidate, n-C14:0) (LPLIPAL2A140), EC 3.1.1.5
   2-tetradecanoyl-sn-glycerol 3-phosphate + H2O → Glycerol 3-phosphate + 2 H+ + Tetradecanoate (n-C14:0)  (cytosol)

71. Lysophospholipase L2 (2-acylglycerophosphoethanolamine, n-C16:0) (LPLIPAL2E160), EC 3.1.1.5
   2-Acyl-sn-glycero-3-phosphoethanolamine (n-C16:0) + H2O → Sn-Glycero-3-phosphoethanolamine + H+ + Hexadecanoate (n-C16:0)  (cytosol)
   Genes: WP_080813520.1

72. Glycerophosphodiester phosphodiesterase (Glycerophosphoethanolamine) (GPDDA2), EC 3.1.4.46
   Sn-Glycero-3-phosphoethanolamine + H2O → Ethanolamine + Glycerol 3-phosphate + H+  (cytosol)
   Genes: WP_080805286.1

73. Lysophospholipase L2 (2-acylglycerophosphoethanolamine, n-C16:1) (LPLIPAL2E161)
   2-Acyl-sn-glycero-3-phosphoethanolamine (n-C16:1) + H2O → Sn-Glycero-3-phosphoethanolamine + H+ + Hexadecenoate (n-C16:1)  (cytosol)

74. Lysophospholipase L2 (2-acylglycerophosphoethanolamine, n-C18:0) (LPLIPAL2E180), EC 3.1.1.5
   2-Acyl-sn-glycero-3-phosphoethanolamine (n-C18:0) + H2O → Sn-Glycero-3-phosphoethanolamine + H+ + Octadecanoate (n-C18:0)  (cytosol)
   Genes: WP_080813520.1

75. Lysophospholipase L2 (2-acylglycerophosphoglycerol, n-C18:1) (LPLIPAL2G181)
   2-Acyl-sn-glycero-3-phosphoglycerol (n-C18:1) + H2O → Glycerophosphoglycerol + H+ + Octadecenoate (n-C18:1)  (cytosol)

76. Glycerophosphodiester phosphodiesterase (Glycerophosphoglycerol) (GPDDA4), EC 3.1.4.46
   Glycerophosphoglycerol + H2O → Glycerol + Glycerol 3-phosphate + H+  (cytosol)
   Genes: WP_080805286.1

77. Phosphatidylglycerol phosphate phosphatase (periplasm, n-C16:0) (PGPP160pp), EC 3.1.3.27
   H2O + Phosphatidylglycerophosphate (dihexadecanoyl, n-C16:0) → Phosphatidylglycerol (dihexadecanoyl, n-C16:0) + Phosphate  (periplasm)

78. Cardiolipin synthase (periplasmic, n-C16:0) (CLPNS160pp)
   2 Phosphatidylglycerol (dihexadecanoyl, n-C16:0) ⇌ Cardiolipin (tetrahexadecanoyl, n-C16:0) + Glycerol  (periplasm)
   Genes: WP_088429776.1

79. Cardiolipin hydrolase (periplasm, n-C16:0) (CLPNH160pp)
   Cardiolipin (tetrahexadecanoyl, n-C16:0) + H2O → H+ + 1,2-dihexadecanoyl-sn-glycerol 3-phosphate + Phosphatidylglycerol (dihexadecanoyl, n-C16:0)  (periplasm)

80. Phosphatidate phosphatase (periplasmic, n-C16:0) (PAPA160pp), EC 3.1.3.4
   H2O + 1,2-dihexadecanoyl-sn-glycerol 3-phosphate → 1,2-Diacyl-sn-glycerol (dihexadecanoyl, n-C16:0) + Phosphate  (periplasm)

81. Phospholipase A1 (phosphatidylglycerol, n-C16:0) (periplasm) (PLIPA1G160pp)
   H2O + Phosphatidylglycerol (dihexadecanoyl, n-C16:0) → 2-Acyl-sn-glycero-3-phosphoglycerol (n-C16:0) + H+ + Hexadecanoate (n-C16:0)  (periplasm)

82. Cardiolipin synthase (periplasmic, n-C12:0) (CLPNS120pp)
   2 Phosphatidylglycerol (didodecanoyl, n-C12:0) ⇌ Cardiolipin (tetradodecanoyl, n-C12:0) + Glycerol  (periplasm)
   Genes: WP_088429776.1

83. Cardiolipin hydrolase (periplasm, n-C12:0) (CLPNH120pp)
   Cardiolipin (tetradodecanoyl, n-C12:0) + H2O → H+ + 1,2-didodecanoyl-sn-glycerol 3-phosphate + Phosphatidylglycerol (didodecanoyl, n-C12:0)  (periplasm)

84. Phosphatidate phosphatase (periplasmic, n-C12:0) (PAPA120pp)
   H2O + 1,2-didodecanoyl-sn-glycerol 3-phosphate → 1,2-Diacyl-sn-glycerol (didodecanoyl, n-C12:0) + Phosphate  (periplasm)

85. Phospholipase A1 (phosphatidate, n-C12:0) (periplasm) (PLIPA1A120pp), EC 3.1.1.32
   H2O + 1,2-didodecanoyl-sn-glycerol 3-phosphate → 2-dodecanoyl-sn-glycerol 3-phosphate + Dodecanoate (n-C12:0)  (periplasm)

86. Cardiolipin synthase (periplasmic, n-C14:0) (CLPNS140pp)
   2 Phosphatidylglycerol (ditetradecanoyl, n-C14:0) ⇌ Cardiolipin (tetratetradecanoyl, n-C14:0) + Glycerol  (periplasm)
   Genes: WP_088429776.1

87. Cardiolipin hydrolase (periplasm, n-C14:0) (CLPNH140pp)
   Cardiolipin (tetratetradecanoyl, n-C14:0) + H2O → H+ + 1,2-ditetradecanoyl-sn-glycerol 3-phosphate + Phosphatidylglycerol (ditetradecanoyl, n-C14:0)  (periplasm)

88. Phosphatidate phosphatase (periplasmic, n-C14:0) (PAPA140pp)
   H2O + 1,2-ditetradecanoyl-sn-glycerol 3-phosphate → 1,2-Diacyl-sn-glycerol (ditetradecanoyl, n-C14:0) + Phosphate  (periplasm)

89. Phospholipase A1 (phosphatidate, n-C14:0) (periplasm) (PLIPA1A140pp), EC 3.1.1.32
   H2O + 1,2-ditetradecanoyl-sn-glycerol 3-phosphate → 2-tetradecanoyl-sn-glycerol 3-phosphate + Tetradecanoate (n-C14:0)  (periplasm)

90. Cardiolipin synthase (periplasmic, n-C14:1) (CLPNS141pp)
   2 Phosphatidylglycerol (ditetradec-7-enoyl, n-C14:1) ⇌ Cardiolipin (tetratetradec-7-enoyl, n-C14:1) + Glycerol  (periplasm)
   Genes: WP_088429776.1

91. Cardiolipin hydrolase (periplasm, n-C14:1) (CLPNH141pp)
   Cardiolipin (tetratetradec-7-enoyl, n-C14:1) + H2O → H+ + 1,2-ditetradec-7-enoyl-sn-glycerol 3-phosphate + Phosphatidylglycerol (ditetradec-7-enoyl, n-C14:1)  (periplasm)

92. Phosphatidate phosphatase (periplasmic, n-C14:1) (PAPA141pp)
   H2O + 1,2-ditetradec-7-enoyl-sn-glycerol 3-phosphate → 1,2-Diacyl-sn-glycerol (ditetradec-7-enoyl, n-C14:1) + Phosphate  (periplasm)

93. Phospholipase A2 (phosphatidate, n-C14:1) (periplasm) (PLIPA2A141pp), EC 3.1.1.4
   H2O + 1,2-ditetradec-7-enoyl-sn-glycerol 3-phosphate → 1-tetradec-7-enoyl-sn-glycerol 3-phosphate + H+ + Tetradecenoate (n-C14:1)  (periplasm)

94. Lysophospholipase L1 (2-acylglycerophosphotidate, n-C14:1) (periplasm) (LPLIPAL1A141pp), EC 3.1.1.5
   1-tetradec-7-enoyl-sn-glycerol 3-phosphate + H2O → Glycerol 3-phosphate + H+ + Tetradecenoate (n-C14:1)  (periplasm)

95. Cardiolipin synthase (periplasmic, n-C16:1) (CLPNS161pp)
   2 Phosphatidylglycerol (dihexadec-9-enoyl, n-C16:1) ⇌ Cardiolipin (tetrahexadec-9-enoyl, n-C16:1) + Glycerol  (periplasm)
   Genes: WP_088429776.1

96. Cardiolipin hydrolase (periplasm, n-C16:1) (CLPNH161pp)
   Cardiolipin (tetrahexadec-9-enoyl, n-C16:1) + H2O → H+ + 1,2-dihexadec-9-enoyl-sn-glycerol 3-phosphate + Phosphatidylglycerol (dihexadec-9-enoyl, n-C16:1)  (periplasm)

97. Phosphatidate phosphatase (periplasmic, n-C16:1) (PAPA161pp)
   H2O + 1,2-dihexadec-9-enoyl-sn-glycerol 3-phosphate → 1,2-Diacyl-sn-glycerol (dihexadec-9-enoyl, n-C16:1) + Phosphate  (periplasm)

98. Cardiolipin synthase (periplasmic, n-C18:0) (CLPNS180pp)
   2 Phosphatidylglycerol (dioctadecanoyl, n-C18:0) ⇌ Cardiolipin (tetraoctadecanoyl, n-C18:0) + Glycerol  (periplasm)
   Genes: WP_088429776.1

99. Cardiolipin hydrolase (periplasm, n-C18:0) (CLPNH180pp)
   Cardiolipin (tetraoctadecanoyl, n-C18:0) + H2O → H+ + 1,2-dioctadecanoyl-sn-glycerol 3-phosphate + Phosphatidylglycerol (dioctadecanoyl, n-C18:0)  (periplasm)

100. Phosphatidate phosphatase (periplasmic, n-C18:0) (PAPA180pp)
   H2O + 1,2-dioctadecanoyl-sn-glycerol 3-phosphate → 1,2-Diacyl-sn-glycerol (dioctadecanoyl, n-C18:0) + Phosphate  (periplasm)

101. Cardiolipin synthase (periplasmic, n-C18:1) (CLPNS181pp)
   2 Phosphatidylglycerol (dioctadec-11-enoyl, n-C18:1) ⇌ Cardiolipin (tetraoctadec-11-enoyl, n-C18:1) + Glycerol  (periplasm)
   Genes: WP_088429776.1

102. Cardiolipin hydrolase (periplasm, n-C18:1) (CLPNH181pp)
   Cardiolipin (tetraoctadec-11-enoyl, n-C18:1) + H2O → H+ + 1,2-dioctadec-11-enoyl-sn-glycerol 3-phosphate + Phosphatidylglycerol (dioctadec-11-enoyl, n-C18:1)  (periplasm)

103. Phosphatidate phosphatase (periplasmic, n-C18:1) (PAPA181pp)
   H2O + 1,2-dioctadec-11-enoyl-sn-glycerol 3-phosphate → 1,2-Diacyl-sn-glycerol (dioctadec-11-enoyl, n-C18:1) + Phosphate  (periplasm)

104. Phospholipase A1 (phosphatidylglycerol, n-C18:1) (periplasm) (PLIPA1G181pp)
   H2O + Phosphatidylglycerol (dioctadec-11-enoyl, n-C18:1) → 2-Acyl-sn-glycero-3-phosphoglycerol (n-C18:1) + H+ + Octadecenoate (n-C18:1)  (periplasm)

105. Phosphatidylglycerol phosphate phosphatase (periplasm, n-C16:1) (PGPP161pp), EC 3.1.3.27
   H2O + Phosphatidylglycerophosphate (dihexadec-9-enoyl, n-C16:1) → Phosphatidylglycerol (dihexadec-9-enoyl, n-C16:1) + Phosphate  (periplasm)

106. Phosphatidylglycerol phosphate phosphatase (periplasm, n-C18:0) (PGPP180pp), EC 3.1.3.27
   H2O + Phosphatidylglycerophosphate (dioctadecanoyl, n-C18:0) → Phosphatidylglycerol (dioctadecanoyl, n-C18:0) + Phosphate  (periplasm)

107. Phosphatidylglycerol phosphate phosphatase (periplasm, n-C18:1) (PGPP181pp), EC 3.1.3.27
   H2O + Phosphatidylglycerophosphate (dioctadec-11-enoyl, n-C18:1) → Phosphatidylglycerol (dioctadec-11-enoyl, n-C18:1) + Phosphate  (periplasm)

108. Phospholipase A1 (phosphatidylethanolamine, n-C12:0) (periplasm) (PLIPA1E120pp)
   H2O + Phosphatidylethanolamine (didodecanoyl, n-C12:0) → 2-Acyl-sn-glycero-3-phosphoethanolamine (n-C12:0) + Dodecanoate (n-C12:0) + H+  (periplasm)

109. Phospholipase A1 (phosphatidylethanolamine, n-C14:0) (periplasm) (PLIPA1E140pp)
   H2O + Phosphatidylethanolamine (ditetradecanoyl, n-C14:0) → 2-Acyl-sn-glycero-3-phosphoethanolamine (n-C14:0) + H+ + Tetradecanoate (n-C14:0)  (periplasm)

110. Phospholipase A1 (phosphatidylethanolamine, n-C14:1) (periplasm) (PLIPA1E141pp)
   H2O + Phosphatidylethanolamine (ditetradec-7-enoyl, n-C14:1) → 2-Acyl-sn-glycero-3-phosphoethanolamine (n-C14:1) + H+ + Tetradecenoate (n-C14:1)  (periplasm)

111. Phospholipase A1 (phosphatidylethanolamine, n-C16:0) (periplasm) (PLIPA1E160pp), EC 3.1.1.32
   H2O + Phosphatidylethanolamine (dihexadecanoyl, n-C16:0) → 2-Acyl-sn-glycero-3-phosphoethanolamine (n-C16:0) + H+ + Hexadecanoate (n-C16:0)  (periplasm)

112. Phospholipase A1 (phosphatidylethanolamine, n-C16:1) (periplasm) (PLIPA1E161pp)
   H2O + Phosphatidylethanolamine (dihexadec-9enoyl, n-C16:1) → 2-Acyl-sn-glycero-3-phosphoethanolamine (n-C16:1) + H+ + Hexadecenoate (n-C16:1)  (periplasm)

113. Phospholipase A1 (phosphatidylethanolamine, n-C18:0) (periplasm) (PLIPA1E180pp), EC 3.1.1.32
   H2O + Phosphatidylethanolamine (dioctadecanoyl, n-C18:0) → 2-Acyl-sn-glycero-3-phosphoethanolamine (n-C18:0) + H+ + Octadecanoate (n-C18:0)  (periplasm)

114. Phospholipase A1 (phosphatidylethanolamine, n-C18:1) (periplasm) (PLIPA1E181pp)
   H2O + Phosphatidylethanolamine (dioctadec-11-enoyl, n-C18:1) → 2-Acyl-sn-glycero-3-phosphoethanolamine (n-C18:1) + H+ + Octadecenoate (n-C18:1)  (periplasm)